Secondary Metabolites: Methylerythritol Phosphate and Polyisoprenoid Biosynthesis (SMP0443721)

Organism: Bacteroides clarus YIT 12056
Category: Metabolite Pathway / Metabolic
Propagated by homology from SMP0000974

Description
The biosynthesis of isoprenoids starts with a D-glyceraldehyde 3-phosphate interacting with a hydrogen ion through a 1-deoxyxylulose-5-phosphate synthase resulting in a carbon dioxide and 1-Deoxy-D-xylulose. The latter compound then interacts with a hydrogen ion through a NADPH driven 1-deoxy-D-xylulose 5-phosphate reductoisomerase resulting in a NADP and a 2-C-methyl-D-erythritol 4-phosphate. The latter compound then interacts with a cytidine triphosphate and a hydrogen ion through a 4-diphosphocytidyl-2C-methyl-D-erythritol synthase resulting in a pyrophosphate and a 4-(cytidine 5'-diphospho)-2-C-methyl-D-erythritol. The latter compound is then phosphorylated through an ATP driven 4-diphosphocytidyl-2-C-methylerythritol kinase resulting in a release of an ADP, a hydrogen ion and a 2-phospho-4-(cytidine 5'-diphospho)-2-C-methyl-D-erythritol. The latter compound then interacts with a 2C-methyl-D-erythritol 2,4-cyclodiphosphate synthase resulting in the release of a 2-C-methyl-D-erythritol-2,4-cyclodiphosphate resulting in the release of a cytidine monophosphate and 2-C-methyl-D-erythritol-2,4-cyclodiphosphate. The latter compound then interacts with a reduced flavodoxin through a 1-hydroxy-2-methyl-2-(E)-butenyl 4-diphosphate synthase resulting in the release of a water molecule, a hydrogen ion, an oxidized flavodoxin and a 1-hydroxy-2-methyl-2-(E)-butenyl 4-diphosphate. The compound 1-hydroxy-2-methyl-2-(E)-butenyl 4-diphosphate can interact with an NADPH,a hydrogen ion through a 1-hydroxy-2-methyl-2-(E)-butenyl 4-diphosphate reductase resulting in a NADP, a water molecule and either a Dimethylallylpyrophosphate or a Isopentenyl pyrophosphate. These two last compounds can be are isomers that can be produced through a isopentenyl diphosphate isomerase. Dimethylallylpyrophosphate interacts with the isopentenyl pyrophosphate through a geranyl diphosphate synthase / farnesyl diphosphate synthase resulting in a pyrophosphate and a geranyl--PP. The latter compound interacts with a Isopentenyl pyrophosphate through a geranyl diphosphate synthase / farnesyl diphosphate synthase resulting in the release of a pyrophosphate and a farnesyl pyrophosphate. The latter compound interacts with isopentenyl pyrophosphate either through a undecaprenyl diphosphate synthase resulting in a release of a pyrophosphate and a di-trans,octa-cis-undecaprenyl diphosphate or through a octaprenyl diphosphate synthase resulting in a pyrophosphate and an octaprenyl diphosphate

Reactions among these elements
1. NADPH + Hydrogen Ion + 1-Deoxy-D-xylulose 5-phosphate => NADP + 2-C-methyl-D-erythritol 4-phosphate; catalyst: 1-deoxy-D-xylulose 5-phosphate reductoisomerase
2. 2-C-Methyl-D-erythritol 4-phosphate <=> 1-Deoxy-D-xylulose 5-phosphate; catalyst: 1-deoxy-D-xylulose 5-phosphate reductoisomerase

Proteins
1-deoxy-D-xylulose-5-phosphate synthase; 1-deoxy-D-xylulose 5-phosphate reductoisomerase; 2-C-methyl-D-erythritol 4-phosphate cytidylyltransferase; 4-diphosphocytidyl-2-C-methyl-D-erythritol kinase; 2-C-methyl-D-erythritol 2,4-cyclodiphosphate synthase; 4-hydroxy-3-methylbut-2-en-1-yl diphosphate synthase (flavodoxin); 4-hydroxy-3-methylbut-2-enyl diphosphate reductase; Polyprenyl synthetase; Pyruvate dehydrogenase

Genes in the diagram
dxs, dxr, ispD, ispE, ispF, ispG, ispH, HMPREF9445_02632, HMPREF9445_03134, HMPREF9445_01733, HMPREF9445_01819

Compounds and other labels in the diagram
1-Deoxy-D-xylulose 5-phosphate; 1-hydroxy-2-methyl-2-(E)-butenyl 4-diphosphate;  2-C-Methyl-D-erythritol-2,4-cyclodiphosphate; 2-C-methyl-D-erythritol 2,4-cyclodiphosphate synthase; 2-C-methyl-D-erythritol 4-phosphate; 2-C-methyl-D-erythritol 4-phosphate cytidylyltransferase; 2-phospho-4-(cytidine 5'-diphospho)-2-C-methyl-D-erythritol; 4-(cytidine 5'-diphospho)-2-C-methyl-D-erythritol; 4Fe-4S; Adenosine diphosphate; Adenosine triphosphate; an oxidized flavodoxin; Antigen; a reduced flavodoxin; Carbon dioxide; Cobalt; Cytidine monophosphate; Cytidine triphosphate; D-Glyceraldehyde 3-phosphate; di-trans,octa-cis-undecaprenyl diphosphate; Dimethylallylpyrophosphate; FAD; Farnesyl pyrophosphate; Geranyl-PP; Hydrogen Ion; Isopentenyl pyrophosphate; Magnesium; Manganese; NADH; NADP; NADPH; Octaprenyl diphosphate; Pyrophosphate; Water; Zinc (II) ion